Fatty acid beta-oxidation in Vibrio ruber DSM 16370

Class: Lipid metabolism. Proteins placed by automatic annotation (unreviewed entries).

Member: long-chain-acyl-CoA dehydrogenase (EC 1.3.8.8); medium-chain acyl-CoA dehydrogenase (EC 1.3.8.7). Genes: fadE (VR7878_01077, A0A1R4LF76)
  a long-chain 2,3-saturated fatty acyl-CoA + oxidized [electron-transfer flavoprotein] + H(+) = a long-chain (2E)-enoyl-CoA + reduced [electron-transfer flavoprotein] [RHEA:17721]
  a medium-chain 2,3-saturated fatty acyl-CoA + oxidized [electron-transfer flavoprotein] + H(+) = a medium-chain (2E)-enoyl-CoA + reduced [electron-transfer flavoprotein] [RHEA:14477]
Member: 3-hydroxyacyl-CoA dehydrogenase (EC 1.1.1.35). Genes: fadJ (VR7878_02108, A0A1R4LKT7), fadB (VR7878_03554, A0A1R4LT06)
  a (3S)-3-hydroxyacyl-CoA + NAD(+) = a 3-oxoacyl-CoA + NADH + H(+) [RHEA:22432]
